Organism: Oropetium thomaeum
Source: MapMan bin assignment (PLAZA 5.0)

Genes assigned to this bin (8):
Ot_Chr2_g05682, Ot_Un1_g16371, Ot_Chr6_g08718, Ot_Un27_gn40833, Ot_Chr2_gn33013, Ot_Chr3_g25787, Ot_Chr1_gn31167, Ot_Chr9_gn39727

MapMan bin: Carbohydrate metabolism > starch metabolism > degradation > hydrolysis and phosphorolysis > amylase activities > alpha amylase
Identifier: 3.2.3.3.1.1
Parent bin: Carbohydrate metabolism > starch metabolism > degradation > hydrolysis and phosphorolysis > amylase activities
